A KEGG organism pathway
Organism: Streptomyces paludis (Prokaryotes > Bacteria > Actinomycetota > Streptomyces)
Derived from the reference map by orthology, which does not show that the pathway is active here.

[Reaction sequence 1]
1. 5-Phospho-alpha-D-ribose 1-diphosphate + L-Glutamine => 5-Phosphoribosylamine. 5-Phosphoribosylamine + Diphosphate + L-Glutamate <=> L-Glutamine + 5-Phospho-alpha-D-ribose 1-diphosphate + H2O (R01072, EC 2.4.2.14). Catalysed by amidophosphoribosyltransferase: DVK44_14750.
2. 5-Phosphoribosylamine => 5'-Phosphoribosylglycinamide. ATP + 5-Phosphoribosylamine + Glycine <=> ADP + Orthophosphate + 5'-Phosphoribosylglycinamide (R04144, EC 6.3.4.13). Catalysed by phosphoribosylamine---glycine ligase: DVK44_17125.
3. 5'-Phosphoribosylglycinamide => 5'-Phosphoribosyl-N-formylglycinamide. 10-Formyltetrahydrofolate + 5'-Phosphoribosylglycinamide <=> Tetrahydrofolate + 5'-Phosphoribosyl-N-formylglycinamide (R04325, EC 2.1.2.2). Catalysed by phosphoribosylglycinamide formyltransferase 1: DVK44_21515.
4. 5'-Phosphoribosyl-N-formylglycinamide => 2-(Formamido)-N1-(5'-phosphoribosyl)acetamidine. ATP + 5'-Phosphoribosyl-N-formylglycinamide + L-Glutamine + H2O <=> ADP + Orthophosphate + 2-(Formamido)-N1-(5'-phosphoribosyl)acetamidine + L-Glutamate (R04463, EC 6.3.5.3). Catalysed by phosphoribosylformylglycinamidine synthase subunit PurS: DVK44_17185; phosphoribosylformylglycinamidine synthase subunit PurQ / glutaminase: DVK44_17190; phosphoribosylformylglycinamidine synthase subunit PurL: DVK44_17195.
5. 2-(Formamido)-N1-(5'-phosphoribosyl)acetamidine => Aminoimidazole ribotide. ATP + 2-(Formamido)-N1-(5'-phosphoribosyl)acetamidine <=> ADP + Orthophosphate + Aminoimidazole ribotide (R04208, EC 6.3.3.1). Catalysed by phosphoribosylformylglycinamidine cyclo-ligase: DVK44_14745.
6. Aminoimidazole ribotide => 5-Carboxyamino-1-(5-phospho-D-ribosyl)imidazole. ATP + Aminoimidazole ribotide + HCO3- <=> ADP + Orthophosphate + 5-Carboxyamino-1-(5-phospho-D-ribosyl)imidazole (R07404, EC 6.3.4.18). Catalysed by 5-(carboxyamino)imidazole ribonucleotide synthase: DVK44_11315.
7. 5-Carboxyamino-1-(5-phospho-D-ribosyl)imidazole <=> 1-(5-Phospho-D-ribosyl)-5-amino-4-imidazolecarboxylate (R07405, EC 5.4.99.18). Catalysed by 5-(carboxyamino)imidazole ribonucleotide mutase: purE (DVK44_11310).
8. 1-(5-Phospho-D-ribosyl)-5-amino-4-imidazolecarboxylate <=> 1-(5'-Phosphoribosyl)-5-amino-4-(N-succinocarboxamide)-imidazole. ATP + 1-(5-Phospho-D-ribosyl)-5-amino-4-imidazolecarboxylate + L-Aspartate <=> ADP + Orthophosphate + 1-(5'-Phosphoribosyl)-5-amino-4-(N-succinocarboxamide)-imidazole (R04591, EC 6.3.2.6). Catalysed by phosphoribosylaminoimidazole-succinocarboxamide synthase: DVK44_17140, DVK44_27695.
9. 1-(5'-Phosphoribosyl)-5-amino-4-(N-succinocarboxamide)-imidazole <=> 1-(5'-Phosphoribosyl)-5-amino-4-imidazolecarboxamide. 1-(5'-Phosphoribosyl)-5-amino-4-(N-succinocarboxamide)-imidazole <=> Fumarate + 1-(5'-Phosphoribosyl)-5-amino-4-imidazolecarboxamide (R04559, EC 4.3.2.2). Catalysed by adenylosuccinate lyase: DVK44_02155.
10. 1-(5'-Phosphoribosyl)-5-amino-4-imidazolecarboxamide => 1-(5'-Phosphoribosyl)-5-formamido-4-imidazolecarboxamide. 10-Formyltetrahydrofolate + 1-(5'-Phosphoribosyl)-5-amino-4-imidazolecarboxamide <=> Tetrahydrofolate + 1-(5'-Phosphoribosyl)-5-formamido-4-imidazolecarboxamide (R04560, EC 2.1.2.3). Catalysed by phosphoribosylaminoimidazolecarboxamide formyltransferase / IMP cyclohydrolase: DVK44_21520.
11. 1-(5'-Phosphoribosyl)-5-formamido-4-imidazolecarboxamide <=> IMP. IMP + H2O <=> 1-(5'-Phosphoribosyl)-5-formamido-4-imidazolecarboxamide (R01127, EC 3.5.4.10). Catalysed by phosphoribosylaminoimidazolecarboxamide formyltransferase / IMP cyclohydrolase: DVK44_21520.

[Reaction sequence 2]
1. IMP => Xanthosine 5'-phosphate. IMP + NAD+ + H2O <=> Xanthosine 5'-phosphate + NADH + H+ (R01130, EC 1.1.1.205). Catalysed by IMP dehydrogenase: DVK44_21330, DVK44_21335.
2. Xanthosine 5'-phosphate => GMP. ATP + Xanthosine 5'-phosphate + Ammonia <=> AMP + Diphosphate + GMP (R01230, EC 6.3.5.2). Catalysed by GMP synthase (glutamine-hydrolysing): DVK44_21390. Alternatively: ATP + Xanthosine 5'-phosphate + L-Glutamine + H2O <=> AMP + Diphosphate + GMP + L-Glutamate (R01231, EC 6.3.5.2). Catalysed by GMP synthase (glutamine-hydrolysing): DVK44_21390.
3. GMP <=> GDP. ATP + GMP <=> ADP + GDP (R00332, EC 2.7.4.8). Catalysed by guanylate kinase: DVK44_03230.
4. GDP <=> GTP. ATP + GDP <=> ADP + GTP (R00330, EC 2.7.4.6). Catalysed by nucleoside-diphosphate kinase: DVK44_09150.

[Reaction sequence 3]
1. IMP => N6-(1,2-Dicarboxyethyl)-AMP. GTP + IMP + L-Aspartate <=> GDP + Orthophosphate + N6-(1,2-Dicarboxyethyl)-AMP (R01135, EC 6.3.4.4). Catalysed by adenylosuccinate synthase: DVK44_18395.
2. N6-(1,2-Dicarboxyethyl)-AMP => AMP. N6-(1,2-Dicarboxyethyl)-AMP <=> Fumarate + AMP (R01083, EC 4.3.2.2). Catalysed by adenylosuccinate lyase: DVK44_02155.
3. AMP <=> ADP. ATP + AMP <=> 2 ADP (R00127, EC 2.7.4.3). Catalysed by adenylate kinase: DVK44_11875.
4. ADP <=> ATP. ATP + NDP <=> ADP + Nucleoside triphosphate (R00331, EC 2.7.4.6). Catalysed by nucleoside-diphosphate kinase: DVK44_09150.

[Reaction sequence 4]
1. ADP => dADP. dADP + Thioredoxin disulfide + H2O <=> Thioredoxin + ADP (R02017, EC 1.17.4.1). Catalysed by ribonucleoside-diphosphate reductase alpha chain: DVK44_23750, DVK44_26700; ribonucleoside-diphosphate reductase beta chain: DVK44_23745.
2. dADP <=> dATP. ATP + dADP <=> ADP + dATP (R01137, EC 2.7.4.6). Catalysed by nucleoside-diphosphate kinase: DVK44_09150.
3. New starting compound: GDP => dGDP. dGDP + Thioredoxin disulfide + H2O <=> GDP + Thioredoxin (R02019, EC 1.17.4.1). Catalysed by ribonucleoside-diphosphate reductase alpha chain: DVK44_23750, DVK44_26700; ribonucleoside-diphosphate reductase beta chain: DVK44_23745.
4. dGDP <=> dGTP. ATP + dGDP <=> ADP + dGTP (R01857, EC 2.7.4.6). Catalysed by nucleoside-diphosphate kinase: DVK44_09150.
5. New starting compound: CDP => dCDP. dCDP + Thioredoxin disulfide + H2O <=> Thioredoxin + CDP (R02024, EC 1.17.4.1). Catalysed by ribonucleoside-diphosphate reductase alpha chain: DVK44_23750, DVK44_26700; ribonucleoside-diphosphate reductase beta chain: DVK44_23745.
6. dCDP => dCTP. ATP + dCDP <=> ADP + dCTP (R02326, EC 2.7.4.6). Catalysed by nucleoside-diphosphate kinase: DVK44_09150.
7. New starting compound: UDP => dUDP. dUDP + Thioredoxin disulfide + H2O <=> Thioredoxin + UDP (R02018, EC 1.17.4.1). Catalysed by ribonucleoside-diphosphate reductase alpha chain: DVK44_23750, DVK44_26700; ribonucleoside-diphosphate reductase beta chain: DVK44_23745.
8. dUDP => dUTP. ATP + dUDP <=> ADP + dUTP (R02331, EC 2.7.4.6). Catalysed by nucleoside-diphosphate kinase: DVK44_09150.

[Reaction sequence 5 (genes listed for only part of it)]
1. Xanthine => Urate. Reaction R02103 or R02107. No gene is listed for this step.
2. Urate => 5-Hydroxyisourate. Urate + Oxygen + H2O <=> 5-Hydroxyisourate + Hydrogen peroxide (R02106, EC 1.7.3.3). Catalysed by urate oxidase: pucL (DVK44_29130).
3. 5-Hydroxyisourate => 5-Hydroxy-2-oxo-4-ureido-2,5-dihydro-1H-imidazole-5-carboxylate. Reaction R06601. No gene is listed for this step.
4. 5-Hydroxy-2-oxo-4-ureido-2,5-dihydro-1H-imidazole-5-carboxylate => (S)-Allantoin. 5-Hydroxy-2-oxo-4-ureido-2,5-dihydro-1H-imidazole-5-carboxylate <=> (S)-Allantoin + CO2 (R06604, EC 4.1.1.97). Catalysed by 2-oxo-4-hydroxy-4-carboxy-5-ureidoimidazoline decarboxylase: uraD (DVK44_29125), DVK44_21810.
5. (S)-Allantoin <=> Allantoate. (S)-Allantoin + H2O <=> Allantoate (R02425, EC 3.5.2.5). Catalysed by allantoinase: allB (DVK44_29185).
6. Allantoate <=> Urea. Allantoate + H2O <=> (S)-Ureidoglycolate + Urea (R02422, EC 3.5.3.4). Catalysed by allantoicase: alc (DVK44_29190).

[Reaction sequence 6 (genes listed for only part of it)]
1. AMP => IMP. Reaction R00181. No gene is listed for this step.
2. IMP => Inosine. IMP + H2O <=> Inosine + Orthophosphate (R01126, EC 3.1.3.5). Catalysed by 5'-nucleotidase: DVK44_14365, DVK44_21955; 5'-nucleotidase: DVK44_10300.
3. From the substrate of step 1: AMP => Adenosine. AMP + H2O <=> Adenosine + Orthophosphate (R00183, EC 3.1.3.5). Catalysed by 5'-nucleotidase: DVK44_14365, DVK44_21955; 5'-nucleotidase: DVK44_10300.
4. Adenosine => Inosine. Adenosine + H2O <=> Inosine + Ammonia (R01560, EC 3.5.4.4). Catalysed by adenosine deaminase: DVK44_12175, DVK44_22175; purine-nucleoside/S-methyl-5'-thioadenosine phosphorylase / adenosine deaminase: pgeF (DVK44_06355).
5. Inosine <=> Hypoxanthine. Inosine + Orthophosphate <=> Hypoxanthine + alpha-D-Ribose 1-phosphate (R01863, EC 2.4.2.1). Catalysed by purine-nucleoside phosphorylase: DVK44_22290; purine-nucleoside/S-methyl-5'-thioadenosine phosphorylase / adenosine deaminase: pgeF.
6. Hypoxanthine => Xanthine. Reaction R01768 or R01769. No gene is listed for this step.
7. Xanthine => Urate. Reaction R02103 or R02107. No gene is listed for this step.

[Reaction sequence 7 (genes listed for only part of it)]
1. GMP => Guanosine. GMP + H2O <=> Guanosine + Orthophosphate (R01227, EC 3.1.3.5). Catalysed by 5'-nucleotidase: DVK44_14365, DVK44_21955; 5'-nucleotidase: DVK44_10300.
2. Guanosine <=> Guanine. Guanosine + Orthophosphate <=> Guanine + alpha-D-Ribose 1-phosphate (R02147, EC 2.4.2.1). Catalysed by purine-nucleoside phosphorylase: DVK44_22290; purine-nucleoside/S-methyl-5'-thioadenosine phosphorylase / adenosine deaminase: pgeF.
3. Guanine => Xanthine. Reaction R01676. No gene is listed for this step.
4. Xanthine => Urate. Reaction R02103 or R02107. No gene is listed for this step.

[Further reactions]
D-Ribose 5-phosphate => 5-Phospho-alpha-D-ribose 1-diphosphate. ATP + D-Ribose 5-phosphate <=> AMP + 5-Phospho-alpha-D-ribose 1-diphosphate (R01049, EC 2.7.6.1). Catalysed by ribose-phosphate pyrophosphokinase: DVK44_20880.
1-(5'-Phosphoribosyl)-5-amino-4-imidazolecarboxamide <=> 5-Amino-4-imidazolecarboxyamide. 1-(5'-Phosphoribosyl)-5-amino-4-imidazolecarboxamide + Diphosphate <=> 5-Amino-4-imidazolecarboxyamide + 5-Phospho-alpha-D-ribose 1-diphosphate (R04378, EC 2.4.2.7). Catalysed by adenine phosphoribosyltransferase: DVK44_03400.
Hypoxanthine => IMP. IMP + Diphosphate <=> Hypoxanthine + 5-Phospho-alpha-D-ribose 1-diphosphate (R01132, EC 2.4.2.8). Catalysed by hypoxanthine phosphoribosyltransferase: hpt (DVK44_13375).
Adenine <=> Deoxyadenosine. Deoxyadenosine + Orthophosphate <=> Adenine + 2-Deoxy-D-ribose 1-phosphate (R02557, EC 2.4.2.1). Catalysed by purine-nucleoside phosphorylase: DVK44_22290.
dAMP <=> dADP. ATP + dAMP <=> ADP + dADP (R01547, EC 2.7.4.3). Catalysed by adenylate kinase: DVK44_11875.
dAMP <=> Deoxyadenosine. dAMP + H2O <=> Deoxyadenosine + Orthophosphate (R02088, EC 3.1.3.5). Catalysed by 5'-nucleotidase: DVK44_14365, DVK44_21955; 5'-nucleotidase: DVK44_10300.
Deoxyadenosine => Deoxyinosine. Deoxyadenosine + H2O <=> Deoxyinosine + Ammonia (R02556, EC 3.5.4.4). Catalysed by adenosine deaminase: DVK44_12175, DVK44_22175.
Deoxyinosine <=> Hypoxanthine. Deoxyinosine + Orthophosphate <=> Hypoxanthine + 2-Deoxy-D-ribose 1-phosphate (R02748, EC 2.4.2.1). Catalysed by purine-nucleoside phosphorylase: DVK44_22290.
AMP <=> Adenine. AMP + Diphosphate <=> Adenine + 5-Phospho-alpha-D-ribose 1-diphosphate (R00190, EC 2.4.2.7). Catalysed by adenine phosphoribosyltransferase: DVK44_03400.
Adenosine <=> AMP. ATP + Adenosine <=> ADP + AMP (R00185, EC 2.7.1.20). Catalysed by adenosine kinase: DVK44_06700.
Adenosine <=> Adenine. Adenosine + Orthophosphate <=> Adenine + alpha-D-Ribose 1-phosphate (R01561, EC 2.4.2.1). Catalysed by purine-nucleoside phosphorylase: DVK44_22290; purine-nucleoside/S-methyl-5'-thioadenosine phosphorylase / adenosine deaminase: pgeF.
Xanthine => Xanthosine 5'-phosphate. Xanthosine 5'-phosphate + Diphosphate <=> Xanthine + 5-Phospho-alpha-D-ribose 1-diphosphate (R02142, EC 2.4.2.8). Catalysed by hypoxanthine phosphoribosyltransferase: hpt.
Xanthosine 5'-phosphate => Xanthosine. Xanthosine 5'-phosphate + H2O <=> Xanthosine + Orthophosphate (R02719, EC 3.1.3.5). Catalysed by 5'-nucleotidase: DVK44_14365, DVK44_21955; 5'-nucleotidase: DVK44_10300.
Xanthosine <=> Xanthine. Xanthosine + Orthophosphate <=> Xanthine + alpha-D-Ribose 1-phosphate (R02297, EC 2.4.2.1). Catalysed by purine-nucleoside phosphorylase: DVK44_22290.
Urea => HCO3- + Ammonia. Urea + 2 H2O <=> HCO3- + 2 Ammonia (R13420, EC 3.5.1.5). Catalysed by urease subunit alpha: DVK44_02010; urease subunit beta: DVK44_02015; urease subunit gamma: DVK44_02020.
Oxamate => Oxalate + Ammonia. Oxamate + H2O <=> Oxalate + Ammonia (R11617, EC 3.5.1.126). Catalysed by oxamate amidohydrolase: DVK44_00495.
ADP => P1,P4-Bis(5'-adenosyl)tetraphosphate. ADP + ATP <=> Orthophosphate + P1,P4-Bis(5'-adenosyl)tetraphosphate (R00126, EC 2.7.7.53). Catalysed by ATP adenylyltransferase: DVK44_03475.
ATP => 3',5'-Cyclic AMP. ATP <=> 3',5'-Cyclic AMP + Diphosphate (R00089, EC 4.6.1.1). Catalysed by adenylate cyclase: DVK44_22360; adenylate cyclase, class 2: DVK44_23705.
GMP => IMP. IMP + Ammonia + NADP+ <=> GMP + NADPH + H+ (R01134, EC 1.7.1.7). Catalysed by GMP reductase: DVK44_03180.
Guanine => GMP. GMP + Diphosphate <=> Guanine + 5-Phospho-alpha-D-ribose 1-diphosphate (R01229, EC 2.4.2.8). Catalysed by hypoxanthine phosphoribosyltransferase: hpt.
dGTP => dGMP. dGTP + H2O <=> dGMP + Diphosphate (R01855, EC 3.6.1.-). Catalysed by XTP/dITP diphosphohydrolase: rdgB (DVK44_10470).
dGMP <=> Deoxyguanosine. dGMP + H2O <=> Deoxyguanosine + Orthophosphate (R01968, EC 3.1.3.5). Catalysed by 5'-nucleotidase: DVK44_14365, DVK44_21955; 5'-nucleotidase: DVK44_10300.
dGMP <=> dGDP. ATP + dGMP <=> ADP + dGDP (R02090, EC 2.7.4.8). Catalysed by guanylate kinase: DVK44_03230.
N6-Succino-2-amino-2'-deoxyadenylate => dZMP. N6-Succino-2-amino-2'-deoxyadenylate <=> dZMP + Fumarate (R12851, EC 4.3.2.2). Catalysed by adenylosuccinate lyase: DVK44_02155.
dZMP => dZDP. dZMP + ATP <=> dZDP + ADP (R12852, EC 2.7.4.8). Catalysed by guanylate kinase: DVK44_03230.
dZDP => dZTP. dZDP + ATP <=> dZTP + ADP (R12853, EC 2.7.4.6). Catalysed by nucleoside-diphosphate kinase: DVK44_09150.
Deoxyguanosine <=> Guanine. Deoxyguanosine + Orthophosphate <=> Guanine + 2-Deoxy-D-ribose 1-phosphate (R01969, EC 2.4.2.1). Catalysed by purine-nucleoside phosphorylase: DVK44_22290.
dGTP => Deoxyguanosine. dGTP + H2O <=> Deoxyguanosine + Triphosphate (R01856, EC 3.1.5.1). Catalysed by dGTPase: DVK44_08410.
GTP => Guanosine 3'-diphosphate 5'-triphosphate. ATP + GTP <=> AMP + Guanosine 3'-diphosphate 5'-triphosphate (R00429, EC 2.7.6.5). Catalysed by GTP diphosphokinase / guanosine-3',5'-bis(diphosphate) 3'-diphosphatase: DVK44_03395, DVK44_26645.
Guanosine 3'-diphosphate 5'-triphosphate <=> Guanosine 3',5'-bis(diphosphate). Guanosine 3'-diphosphate 5'-triphosphate + H2O <=> Guanosine 3',5'-bis(diphosphate) + Orthophosphate (R03409, EC 3.6.1.11, 3.6.1.40). Catalysed by exopolyphosphatase / guanosine-5'-triphosphate,3'-diphosphate pyrophosphatase: DVK44_13105, DVK44_21180.
Guanosine 3',5'-bis(diphosphate) <=> GDP. Guanosine 3',5'-bis(diphosphate) + H2O <=> GDP + Diphosphate (R00336, EC 3.1.7.2). Catalysed by GTP diphosphokinase / guanosine-3',5'-bis(diphosphate) 3'-diphosphatase: DVK44_03395, DVK44_26645.
GTP => 3',5'-Cyclic GMP. GTP <=> 3',5'-Cyclic GMP + Diphosphate (R00434, EC 4.6.1.1). Catalysed by adenylate cyclase: DVK44_22360; adenylate cyclase, class 2: DVK44_23705.
IDP <=> ITP. ATP + IDP <=> ADP + ITP (R00722, EC 2.7.4.6). Catalysed by nucleoside-diphosphate kinase: DVK44_09150.
ITP => IMP. ITP + H2O <=> IMP + Diphosphate (R00720, EC 3.6.1.66). Catalysed by XTP/dITP diphosphohydrolase: rdgB.
alpha-D-Ribose 1-phosphate <=> D-Ribose 5-phosphate (R01057, EC 5.4.2.2). Catalysed by phosphoglucomutase: DVK44_31425.
XTP => Xanthosine 5'-phosphate. XTP + H2O <=> Xanthosine 5'-phosphate + Diphosphate (R02720, EC 3.6.1.66). Catalysed by XTP/dITP diphosphohydrolase: rdgB.
dIDP <=> dITP. ATP + dIDP <=> ADP + dITP (R03530, EC 2.7.4.6). Catalysed by nucleoside-diphosphate kinase: DVK44_09150.
dITP => 2'-Deoxyinosine 5'-phosphate. dITP + H2O <=> 2'-Deoxyinosine 5'-phosphate + Diphosphate (R03531, EC 3.6.1.66). Catalysed by XTP/dITP diphosphohydrolase: rdgB.
2',3'-Cyclic AMP => 3'-AMP. 2',3'-Cyclic AMP + H2O <=> 3'-AMP (R03537, EC 3.1.4.16). Catalysed by 2',3'-cyclic-nucleotide 2'-phosphodiesterase / 3'-nucleotidase: DVK44_05960.
3'-AMP => Adenosine. 3'-AMP + H2O <=> Adenosine + Orthophosphate (R01562, EC 3.1.3.6). Catalysed by 2',3'-cyclic-nucleotide 2'-phosphodiesterase / 3'-nucleotidase: DVK44_05960.
2',3'-Cyclic GMP => Guanosine 3'-phosphate. 2',3'-Cyclic GMP + H2O <=> Guanosine 3'-phosphate (R05135, EC 3.1.4.16). Catalysed by 2',3'-cyclic-nucleotide 2'-phosphodiesterase / 3'-nucleotidase: DVK44_05960.
Guanosine 3'-phosphate => Guanosine. Guanosine 3'-phosphate + H2O <=> Guanosine + Orthophosphate (R02148, EC 3.1.3.6). Catalysed by 2',3'-cyclic-nucleotide 2'-phosphodiesterase / 3'-nucleotidase: DVK44_05960.
Sulfate => Adenylyl sulfate. ATP + Sulfate <=> Diphosphate + Adenylyl sulfate (R00529, EC 2.7.7.4). Catalysed by sulfate adenylyltransferase subunit 1: DVK44_28700; sulfate adenylyltransferase subunit 2: DVK44_28705.
Adenylyl sulfate => 3'-Phosphoadenylyl sulfate. ATP + Adenylyl sulfate <=> ADP + 3'-Phosphoadenylyl sulfate (R00509, EC 2.7.1.25). Catalysed by adenylylsulfate kinase: cysC (DVK44_28710).
Adenylyl sulfate => P1,P4-Bis(5'-adenosyl)tetraphosphate. Adenylyl sulfate + ATP <=> Sulfate + P1,P4-Bis(5'-adenosyl)tetraphosphate (R01618, EC 2.7.7.53). Catalysed by ATP adenylyltransferase: DVK44_03475.

[Compounds on the reference map, across all species]
ATP; ADP; CO2; Ammonia; AMP; GDP; Glycine; DNA; GTP; RNA; Glyoxylate; 3'-Phosphoadenylyl sulfate; Adenosine 3',5'-bisphosphate; Sulfate; L-Glutamine; ITP; Urea; IDP; D-Ribose 5-phosphate; 5-Phospho-alpha-D-ribose 1-diphosphate; IMP; dATP; GMP; Adenine; Carbamoyl phosphate; dADP; Oxalate; Adenosine; Adenylyl sulfate; Guanine; Hypoxanthine; dGTP; HCO3-; Inosine; ADP-ribose; Deoxyguanosine; dAMP; dGDP; dGMP; Urate; Xanthine; Guanosine; Allantoate; Deoxyadenosine; 3',5'-Cyclic AMP; (S)-Ureidoglycolate; alpha-D-Ribose 1-phosphate; Xanthosine 5'-phosphate; XTP; Oxalureate; 3',5'-Cyclic GMP; Guanosine 3',5'-bis(diphosphate); P1,P4-Bis(5'-adenosyl)tetraphosphate; P1,P4-Bis(5'-guanosyl) tetraphosphate; dIDP; dITP; 3'-AMP; Oxamate; Xanthosine; (S)-Ureidoglycine; (R)(-)-Allantoin; (S)-Allantoin; 2',3'-Cyclic AMP; N-Formiminoglycine; 5-Phosphoribosylamine; Aminoimidazole ribotide; Adenosine tetraphosphate; Inosine 5'-tetraphosphate; N6-(1,2-Dicarboxyethyl)-AMP; 5'-Phosphoribosylglycinamide; 5-Amino-4-imidazolecarboxyamide; 5'-Phosphoribosyl-N-formylglycinamide; P1,P4-Bis(5'-xanthosyl) tetraphosphate; Guanosine 3'-diphosphate 5'-triphosphate; 2-(Formamido)-N1-(5'-phosphoribosyl)acetamidine; 1-(5'-Phosphoribosyl)-5-amino-4-imidazolecarboxamide; 1-(5'-Phosphoribosyl)-5-formamido-4-imidazolecarboxamide; 1-(5-Phospho-D-ribosyl)-5-amino-4-imidazolecarboxylate; 1-(5'-Phosphoribosyl)-5-amino-4-(N-succinocarboxamide)-imidazole; 5-Aminoimidazole; Deoxyinosine; Urate-3-ribonucleoside; 5-Ureido-4-imidazole carboxylate; 5-Amino-4-imidazole carboxylate; Acetyl adenylate; Guanosine 3'-phosphate; 2',3'-Cyclic GMP; Imidazolone; 2'-Deoxyinosine 5'-phosphate; P1,P3-Bis(5'-adenosyl) triphosphate; 5'-Benzoylphosphoadenosine; 5'-Butyrylphosphoinosine; 5-Hydroxyisourate; 5-Hydroxy-2-oxo-4-ureido-2,5-dihydro-1H-imidazole-5-carboxylate; 5-Carboxyamino-1-(5-phospho-D-ribosyl)imidazole; N6-Succino-2-amino-2'-deoxyadenylate; dZMP; dZDP; dZTP; 8-Hydroxyadenine; 2,8-Dihydroxyadenine

Name of this pathway: Purine metabolism - Streptomyces paludis
KEGG pathway spad00230
Class: Metabolism > Nucleotide metabolism

[Modules complete in this genome]
De novo purine biosynthesis, PRPP + glutamine => IMP (M00048)
Adenine ribonucleotide biosynthesis, IMP => ADP,ATP (M00049)
Guanine ribonucleotide biosynthesis, IMP => GDP,GTP (M00050)
Deoxyribonucleotide biosynthesis, ADP/GDP/CDP/UDP => dATP/dGTP/dCTP/dUTP (M00053)
PRPP biosynthesis, ribose-5P => PRPP (M00005)

[Related pathways]
Pentose phosphate pathway; Arginine biosynthesis; Alanine, aspartate and glutamate metabolism; Glycine, serine and threonine metabolism; Histidine metabolism; Glyoxylate and dicarboxylate metabolism; Thiamine metabolism; Riboflavin metabolism; Folate biosynthesis
